One subsystem of AGORA2 Lachnospiraceae nov ERR2230083, a genome-scale metabolic model of Lachnospiraceae nov ERR2230083, version 2.01: 14 reactions and 10 genes.
Reactions are grouped by the subsystem they have in other AGORA2 strains.

- L-aspartate + H2O + O2 => Hydrogen peroxide + Ammonium + Oxaloacetate in the cytoplasm. L-aspartate oxidase (EC 1.4.3.16), encoded by ERR2230083.contigs.RAST.CDS.1831.
- L-aspartate + Fumarate => H+ + Iminoaspartate + Succinate in the cytoplasm. L-aspartate oxidase (EC 1.4.3.16), no gene assigned.
- L-aspartate + O2 => Hydrogen peroxide + H+ + Iminoaspartate in the cytoplasm. L-aspartate oxidase (EC 1.4.3.16), encoded by ERR2230083.contigs.RAST.CDS.1831.
- ATP + NAD+ => ADP + H+ + NADP+ in the cytoplasm. NAD Kinase (EC 2.7.1.23), encoded by ERR2230083.contigs.RAST.CDS.2549.
- dTTP + NAD+ => dTDP + H+ + NADP+ in the cytoplasm. NAD kinase (dTTP) (EC 2.7.1.23), encoded by ERR2230083.contigs.RAST.CDS.2549.
- phosphate + N-Ribosylnicotinamide <=> H+ + Nicotinamide + alpha-D-Ribose 1-phosphate in the cytoplasm. Purine-Nucleoside Phosphorylase (EC 2.4.2.-, 2.4.2.1), encoded by ERR2230083.contigs.RAST.CDS.276 or ERR2230083.contigs.RAST.CDS.3031.
- H2O + Nicotinamide => Nicotinate + Ammonium in the cytoplasm. nicotinamidase (EC 3.5.1.19), encoded by ERR2230083.contigs.RAST.CDS.3450.
- H+ + Nicotinate + 5-Phospho-alpha-D-ribose 1-diphosphate => Nicotinate D-ribonucleotide + Diphosphate in the cytoplasm. NAPRTase (EC 2.4.2.11), encoded by ERR2230083.contigs.RAST.CDS.2975.
- ATP + H+ + Nicotinate D-ribonucleotide => Deamino-NAD+ + Diphosphate in the cytoplasm. Nicotinate-Nucleotide Adenylyltransferase (EC 2.7.7.1, 2.7.7.18), encoded by ERR2230083.contigs.RAST.CDS.2332.
- ATP + Deamino-NAD+ + Ammonium => AMP + H+ + NAD+ + Diphosphate in the cytoplasm. NAD synthase (nh3) (EC 6.3.1.5, 6.3.5.1), encoded by ERR2230083.contigs.RAST.CDS.451.
- ATP + Deamino-NAD+ + L-glutamine + H2O => AMP + L-glutamate + H+ + NAD+ + Diphosphate in the cytoplasm. NAD Synthase (Glutamine-Hydrolysing) (EC 6.3.5.1), encoded by ERR2230083.contigs.RAST.CDS.451.
- 5,6-Dimethylbenzimidazole + Nicotinate D-ribonucleotide => N1-(5-Phospho-alpha-D-ribosyl)-5,6-dimethylbenzimidazole + H+ + Nicotinate in the cytoplasm. Nicotinate-nucleotide dimethylbenzimidazole phosphoribosyltransferase (EC 2.4.2.21), encoded by ERR2230083.contigs.RAST.CDS.1454.
- H+ + Nicotinate + alpha-D-Ribose 1-phosphate <=> Nicotinate D-ribonucleoside + phosphate in the cytoplasm. nucleotide phosphatase (EC 2.4.2.1), encoded by ERR2230083.contigs.RAST.CDS.276.
- H2O + Nicotinate D-ribonucleotide => Nicotinate D-ribonucleoside + phosphate in the cytoplasm. Nicotinate D-Ribonucleotide Phosphohydrolase (EC 3.1.3.-, 3.1.3.5), encoded by ERR2230083.contigs.RAST.CDS.2168.

Subsystem: NAD metabolism